Inorganic Ion Transport and Metabolism in Leptothrix cholodnii SP 6
Subsystem of EMBL GEMs Leptothrix cholodnii SP 6, a genome-scale metabolic model of Leptothrix cholodnii SP 6. It holds 30 reactions and 29 genes.
The model file names no subsystems; reactions are grouped by the subsystem or pathway that their identifiers have in BiGG, VMH, KEGG or MetaCyc, so a group may be only a fragment of its pathway.

- Calcium [cytosol] + Sodium [periplasm] <=> Sodium [cytosol] + Calcium [periplasm]. Calcium / sodium antiporter (1:1), encoded by WP_012347173.1.
- H+ [cytosol] + 2 Chloride [periplasm] => 2 Chloride [cytosol] + H+ [periplasm]. Chloride transport out via proton antiport (2:1) (periplasm), encoded by WP_012347091.1 or WP_012348262.1.
- 4 Cu+ + 4 H+ + O2 => 4 Cu2+ + 2 H2O in the periplasm. Cuprous Oxidase (Cu+1) (EC 1.16.3), encoded by WP_012346297.1 or WP_083772644.1.
- Reduced FMN + Methanesulfonate + O2 => Formaldehyde + FMN + H+ + H2O + Sulfite in the cytosol. FMNH2-dependent monooxygenase (methanesulfonate) (EC 1.14.14.5), no gene assigned.
- Butanesulfonate + Reduced FMN + O2 => Butanal + FMN + H+ + H2O + Sulfite in the cytosol. FMNH2-dependent monooxygenase (butanesulfonate) (EC 1.14.14.5), no gene assigned.
- ATP [cytosol] + H2O [cytosol] + Fe2+ [periplasm] => ADP [cytosol] + Fe2+ [cytosol] + H+ [cytosol] + Phosphate [cytosol]. Iron (II) transport via ABC system (periplasm), encoded by WP_012345450.1.
- ATP [cytosol] + H2O [cytosol] + Fe-enterobactin [periplasm] => ADP [cytosol] + Fe-enterobactin [cytosol] + H+ [cytosol] + Phosphate [cytosol]. Fe-enterobactin transport via ABC system (periplasm) (EC 3.6.3.34), no gene assigned.
- FADH2 + 2 Fe-enterobactin => 2 Enterochelin + FAD + 2 Fe2+ + 2 H+ in the cytosol. Fe-enterobactin reduction (Fe(III)-unloading), no gene assigned.
- Enterochelin [periplasm] + H+ [periplasm] => H+ [cytosol] + Enterochelin [extracellular space]. Enterochelin transport (secretion periplasm), encoded by WP_012347460.1 or WP_012347833.1.
- 4 Fe2+ + 4 H+ + O2 => 4 Fe3+ + 2 H2O in the periplasm. Ferroxidase (EC 1.16.3.1), encoded by WP_012346297.1 or WP_083772644.1.
- Magnesium [periplasm] => Magnesium [cytosol]. Magnesium (+2) transport in via diffusion, encoded by WP_012345507.1.
- ATP [cytosol] + H2O [cytosol] + Magnesium [periplasm] => ADP [cytosol] + H+ [cytosol] + Magnesium [cytosol] + Phosphate [cytosol]. Magnesium (Mg+2) ABC transporter (ubtake, periplasm) (EC 3.6.3.2), encoded by WP_012348298.1.
- Mn2+ [cytosol] + H+ [periplasm] => H+ [cytosol] + Mn2+ [periplasm]. Manganese (Mn+2) transport out via proton antiport (periplasm), encoded by WP_012346288.1.
- ATP [cytosol] + H2O [cytosol] + Molybdate [periplasm] => ADP [cytosol] + H+ [cytosol] + Molybdate [cytosol] + Phosphate [cytosol]. Molybdate transport via ABC system (periplasm) (EC 3.6.3.29), encoded by WP_012348805.1 and WP_012348806.1 and WP_012348807.1 and WP_012348808.1.
- Sodium [cytosol] + H+ [periplasm] => H+ [cytosol] + Sodium [periplasm]. Sodium transport out via proton antiport (cytoplasm to periplasm), encoded by WP_012345548.1 or WP_012346317.1 or WP_012348235.1.
- Ammonium [periplasm] <=> Ammonium [cytosol]. Ammonia reversible transport (periplasm), encoded by WP_012348940.1 (can also be spontaneous).
- O2 [periplasm] <=> O2 [cytosol]. O2 transport via diffusion (periplasm), spontaneous (no gene).
- H+ [periplasm] + Phosphate [periplasm] <=> H+ [cytosol] + Phosphate [cytosol]. Phosphate reversible transport via symport (periplasm), encoded by WP_012345715.1.
- ATP [cytosol] + H2O [cytosol] + Phosphate [periplasm] => ADP [cytosol] + H+ [cytosol] + 2 Phosphate [cytosol]. Phosphate transport via ABC system (uptake, periplasm) (EC 3.6.3.27), encoded by WP_012347830.1 and WP_012347831.1 and WP_012347832.1 and WP_012347833.1.
- ATP [cytosol] + H2O [cytosol] + Sulfate [periplasm] => ADP [cytosol] + H+ [cytosol] + Phosphate [cytosol] + Sulfate [cytosol]. Sulfate transport via ABC system (periplasm) (EC 3.6.3.25), encoded by WP_012348805.1 and WP_012348806.1 and WP_012348807.1 and WP_012348808.1.
- ATP [cytosol] + H2O [cytosol] + Thiosulfate [periplasm] => ADP [cytosol] + H+ [cytosol] + Phosphate [cytosol] + Thiosulfate [cytosol]. Thiosulfate transport via ABC system (periplasm) (EC 3.6.3.25), encoded by WP_012348805.1 and WP_012348806.1 and WP_012348807.1 and WP_012348808.1.
- Zinc [cytosol] + H+ [periplasm] => H+ [cytosol] + Zinc [periplasm]. Zinc (Zn+2) transport out via proton antiport (periplasm), encoded by WP_012346288.1.
- Cadmium [cytosol] + H+ [periplasm] => H+ [cytosol] + Cadmium [periplasm]. Cadmium (Cd+2) transport out via proton antiport (periplasm), encoded by WP_012346288.1.
- Cadmium [periplasm] => Cadmium [cytosol]. Cadmium (+2) transport in via permease (no H+), no gene assigned.
- Co2+ [cytosol] + H+ [periplasm] => H+ [cytosol] + Co2+ [periplasm]. Cobalt (Co+2) transport out via proton antiport (periplasm), encoded by WP_012346288.1.
- Co2+ [periplasm] => Co2+ [cytosol]. Cobalt transport in via permease (no H+), encoded by WP_012345507.1.
- H+ [periplasm] + Potassium [periplasm] => H+ [cytosol] + Potassium [cytosol]. Potassium transport in via proton symport (periplasm), encoded by WP_012348518.1 or WP_012349065.1 or (WP_012349065.1 and WP_012349066.1).
- Potassium [cytosol] + H+ [periplasm] => H+ [cytosol] + Potassium [periplasm]. Potassium transport out via proton antiport (periplasm), encoded by WP_012345218.1 or WP_012345548.1 or WP_012346317.1 or WP_012346327.1 or WP_043704505.1.
- Nickel [cytosol] + H+ [periplasm] => H+ [cytosol] + Nickel [periplasm]. Nickle (Ni+2) transport out via proton antiport (periplasm), encoded by WP_012346288.1.
- Nickel [periplasm] => Nickel [cytosol]. Nickel (+2) transport in via permease (no H+), encoded by WP_012345507.1.